One subsystem of EMBL GEMs Planctomicrobium piriforme DSM 26348, a genome-scale metabolic model of Planctomicrobium piriforme DSM 26348: 10 reactions and 14 genes.
The model file names no subsystems; reactions are grouped by the subsystem or pathway that their identifiers have in BiGG, VMH, KEGG or MetaCyc, so a group may be only a fragment of its pathway.

1. Oxoglutarate dehydrogenase (dihydrolipoamide S-succinyltransferase), EC 2.3.1.61
   CoA + S Succinyldihydrolipoamide → Succinyl-CoA + Dihydrolipoamide  (cytosol)
   Genes: WP_092056096.1

2. Succinyl-CoA synthetase (ADP-forming), EC 6.2.1.5
   ATP + CoA + Succinate ⇌ ADP + Phosphate + Succinyl-CoA  (cytosol)
   Genes: WP_092047711.1 and WP_092050260.1

3. 2-Oxogluterate dehydrogenase, EC 2.3.1.61
   2-Oxoglutarate + CoA + NAD+ → CO2 + NADH + Succinyl-CoA  (cytosol)
   Genes: (WP_092050640.1 and WP_092054679.1 and WP_092056096.1) or (WP_092054679.1 and WP_092055054.1 and WP_092056096.1)

4. Fumarase, EC 4.2.1.2
   Fumarate + H2O ⇌ L-Malate  (cytosol)
   Genes: WP_092051404.1

5. Malate dehydrogenase, EC 1.1.1.37
   L-Malate + NAD+ ⇌ H+ + NADH + Oxaloacetate  (cytosol)
   Genes: WP_092050694.1 or WP_092050704.1 or WP_092053754.1

6. Citrate synthase, EC 2.3.3.3
   Acetyl-CoA + H2O + Oxaloacetate → Citrate + CoA + H+  (cytosol)
   Genes: WP_092048173.1 or WP_092050045.1

7. Aconitase, EC 4.2.1.3
   Citrate ⇌ Isocitrate  (cytosol)
   Genes: WP_092048181.1

8. Aconitase (half-reaction B, Isocitrate hydro-lyase), EC 4.2.1.3
   Cis-Aconitate + H2O ⇌ Isocitrate  (cytosol)
   Genes: WP_092048181.1

9. Aconitase (half-reaction A, Citrate hydro-lyase), EC 4.2.1.3
   Citrate ⇌ Cis-Aconitate + H2O  (cytosol)
   Genes: WP_092048181.1

10. Succinate dehydrogenase, EC 1.3.5.1
   FADH2 + Fumarate → FAD + Succinate  (cytosol)
   Genes: WP_092047944.1

Subsystem: Citric Acid Cycle